MapMan bin: Protein biosynthesis > organelle machinery > plastidial ribosome biogenesis > small ribosomal subunit proteome > component uS7c
Species: Arabidopsis thaliana
Database: MapMan bin assignment (MapMan store resource 532)
Identifier: 17.6.2.3.7
Parent bin: Protein biosynthesis > organelle machinery > plastidial ribosome biogenesis > small ribosomal subunit proteome

Genes assigned to this bin (1):
- rps7 (ribosomal protein S7)
